EFL1: predicted functional interactions
Reactome functional interaction network. Organism: Homo sapiens.

EFL1 has a predicted functional interaction (classifier score) with EIF6 (0.89), SBDS (0.89).